Olanzapine Dopamine Antagonist Action Pathway (SMP0126805)

Organism: Homo sapiens
Category: Metabolite Pathway / Drug Action

Summary:
lanzapine is an atypical (second-generation) antipsychotic that exerts its action primarily on dopamine and serotonin receptors. It works on dopamine D2 receptors in the mesolimbic pathway as an antagonist, blocking dopamine from potential action at the post-synaptic receptor. Olanzapine binds loosely to the receptor and dissociates easily, allowing for normal dopamine neurotransmission.The effect on the D2 receptors leads to a decrease in positive symptoms in patients, including hallucinations, delusions, and disorganized speech, thought, and behavior. Olanzapine works similarly on serotonin 5HT2A receptors in the frontal cortex as an antagonist. The effect of olanzapine on serotonin decreases negative symptoms, including anhedonia, flat affect, alogia, avolition, and poor attention.

Reactions among these elements:
1. L-Tyrosine => L-Dopa; catalysed by Tyrosine 3-monooxygenase (TH)
2. L-Dopa => Dopamine + Carbon dioxide; catalysed by Aromatic-L-amino-acid decarboxylase (DDC)

Proteins:
D(2) dopamine receptor (DRD2, P14416); Voltage-dependent P/Q-type calcium channel subunit alpha-1A (CACNA1A, O00555); Voltage-dependent L-type calcium channel subunit beta-1 (CACNB1, Q02641); Voltage-dependent calcium channel subunit alpha-2/delta-2 (CACNA2D2, Q9NY47); Sodium-dependent dopamine transporter (SLC6A3, Q01959); Synaptic vesicular amine transporter (SLC18A2, Q05940); Aromatic-L-amino-acid decarboxylase (DDC, P20711); Tyrosine 3-monooxygenase (TH, P07101)

Compounds and other labels in the diagram:
Calcium; Carbon dioxide; Dihydrobiopterin; Dopamine; L-Dopa; L-Tyrosine; Olanzapine; Oxygen; Pyridoxal 5'-phosphate; Sodium; Tetrahydrobiopterin; Water

References:
PMID 29126136, PMID 30422498, PMID 2590185, PMID 1612608, PMID 1540578, PMID 2887169, PMID 2882428, PMID 2888085, PMID 11176968, PMID 10049321, PMID 8898206, PMID 1385409, PMID 1309651, PMID 7916667, PMID 9880589, PMID 10766861, PMID 10762351, PMID 1359373, PMID 1406597, PMID 8302271, PMID 8095030, PMID 8245983